Phosphatidylcholine biosynthesis in Schizosaccharomyces cryophilus OY26

Class: Phospholipid metabolism. Proteins placed by automatic annotation (unreviewed entries).

Member: phosphatidylethanolamine N-methyltransferase (EC 2.1.1.17). Genes: SPOG_03174 (S9X8T7)
  a 1,2-diacyl-sn-glycero-3-phosphoethanolamine + S-adenosyl-L-methionine = a 1,2-diacyl-sn-glycero-3-phospho-N-methylethanolamine + S-adenosyl-L-homocysteine + H(+) [RHEA:11164]
Member: phosphatidyl-N-methylethanolamine N-methyltransferase (EC 2.1.1.71). Genes: SPOG_04238 (S9X6L9)
  a 1,2-diacyl-sn-glycero-3-phospho-N,N-dimethylethanolamine + S-adenosyl-L-methionine = a 1,2-diacyl-sn-glycero-3-phosphocholine + S-adenosyl-L-homocysteine + H(+) [RHEA:32739]
  a 1,2-diacyl-sn-glycero-3-phospho-N-methylethanolamine + S-adenosyl-L-methionine = a 1,2-diacyl-sn-glycero-3-phospho-N,N-dimethylethanolamine + S-adenosyl-L-homocysteine + H(+) [RHEA:32735]
